A KEGG organism pathway
Organism: Candidatus Accumulibacter phosphatis (Prokaryotes > Bacteria > Betaproteobacteria > Accumulibacter)
Derived from the reference map by orthology, which does not show that the pathway is active here.

[Reaction sequence 1]
(1) D-Fructose 6-phosphate <=> D-Mannose 6-phosphate. D-Mannose 6-phosphate <=> D-Fructose 6-phosphate (R00772, EC 5.3.1.8). Catalysed by mannose-1-phosphate guanylyltransferase / mannose-6-phosphate isomerase: CAP2UW1_1145.
(2) D-Mannose 6-phosphate <=> D-Mannose 1-phosphate (R01818, EC 5.4.2.8). Catalysed by phosphomannomutase / phosphoglucomutase: CAP2UW1_2943.
(3) D-Mannose 1-phosphate => GDP-mannose. GTP + D-Mannose 1-phosphate <=> Diphosphate + GDP-mannose (R00885, EC 2.7.7.13). Catalysed by mannose-1-phosphate guanylyltransferase / mannose-6-phosphate isomerase: CAP2UW1_1145.

[Further reactions]
D-Fructose => D-Fructose 6-phosphate. ATP + D-Fructose <=> ADP + D-Fructose 6-phosphate (R00760, EC 2.7.1.4). Catalysed by fructokinase: CAP2UW1_0063.
D-Fructose 6-phosphate => D-Fructose 1,6-bisphosphate. ATP + D-Fructose 6-phosphate <=> ADP + D-Fructose 1,6-bisphosphate (R00756, EC 2.7.1.11). Catalysed by 6-phosphofructokinase 1: CAP2UW1_0237.
D-Fructose 1,6-bisphosphate => D-Fructose 6-phosphate. D-Fructose 1,6-bisphosphate + H2O <=> D-Fructose 6-phosphate + Orthophosphate (R00762, EC 3.1.3.11). Catalysed by fructose-1,6-bisphosphatase I / sedoheptulose-1,7-bisphosphatase: CAP2UW1_0957; fructose-1,6-bisphosphatase I: CAP2UW1_3072.
D-Fructose 6-phosphate <=> D-Fructose 1,6-bisphosphate. Diphosphate + D-Fructose 6-phosphate <=> Orthophosphate + D-Fructose 1,6-bisphosphate (R00764, EC 2.7.1.90). Catalysed by diphosphate-dependent phosphofructokinase: CAP2UW1_3197.
D-Fructose 1,6-bisphosphate <=> D-Glyceraldehyde 3-phosphate. D-Fructose 1,6-bisphosphate <=> Glycerone phosphate + D-Glyceraldehyde 3-phosphate (R01068, EC 4.1.2.13). Catalysed by fructose-bisphosphate aldolase, class II: CAP2UW1_0820, CAP2UW1_3196.
D-Glyceraldehyde 3-phosphate <=> Glycerone phosphate (R01015, EC 5.3.1.1). Catalysed by triosephosphate isomerase (TIM): CAP2UW1_0486.
D-Fructose 1-phosphate <=> Glycerone phosphate + D-Glyceraldehyde (R02568, EC 4.1.2.13). Catalysed by fructose-bisphosphate aldolase, class II: CAP2UW1_0820, CAP2UW1_3196.
D-Fructose 1-phosphate => D-Fructose 1,6-bisphosphate. ATP + D-Fructose 1-phosphate <=> ADP + D-Fructose 1,6-bisphosphate (R13203, EC 2.7.1.56). Catalysed by 1-phosphofructokinase: CAP2UW1_2060.
D-Mannose => D-Mannose 6-phosphate. Protein N(pi)-phospho-L-histidine + D-Mannose <=> Protein histidine + D-Mannose 6-phosphate (R02630, EC 2.7.1.191). Catalysed by mannose PTS system EIIA component: CAP2UW1_0676.
GDP-mannose => GDP-D-mannuronate. GDP-mannose + H2O + 2 NAD+ <=> GDP-D-mannuronate + 2 NADH + 2 H+ (R00880, EC 1.1.1.132). Catalysed by GDP-mannose 6-dehydrogenase: CAP2UW1_1431, CAP2UW1_0858.
L-Fuculose 1-phosphate => (S)-Lactaldehyde + Glycerone phosphate. L-Fuculose 1-phosphate <=> Glycerone phosphate + (S)-Lactaldehyde (R02262, EC 4.1.2.17). Catalysed by L-fuculose-phosphate aldolase: CAP2UW1_2721.

[Compounds on the reference map, across all species]
D-Fructose 6-phosphate; D-Fructose; GDP-mannose; Glycerone phosphate; D-Glyceraldehyde 3-phosphate; D-Mannose; (S)-Lactate; L-Sorbose; alpha-D-Glucose; D-Mannose 6-phosphate; GDP-L-fucose; D-Fructose 1,6-bisphosphate; Mannitol; (S)-Lactaldehyde; Mannan; L-Rhamnose; D-Glyceraldehyde; D-Mannose 1-phosphate; D-Mannitol 1-phosphate; beta-D-Fructose 2,6-bisphosphate; D-Sorbitol; L-Rhamnulose; GDP-D-mannuronate; L-Fucose; D-Fructose 1-phosphate; Sorbitol 6-phosphate; L-Fuculose 1-phosphate; L-Rhamnulose 1-phosphate; GDP-4-dehydro-6-deoxy-D-mannose; Fructan; D-Allose; L-Fuconate; L-Fuculose; (Alginate)n; L-Rhamnonate; L-Rhamnofuranose; 1,4-beta-D-Mannan; Sorbose 1-phosphate; D-Allose 6-phosphate; GDP-6-deoxy-D-talose; L-Fucose 1-phosphate; L-Rhamnono-1,4-lactone; GDP-6-deoxy-D-mannose; beta-D-Fructose 2-phosphate; 2-Dehydro-3-deoxy-L-fuconate; 2-Dehydro-3-deoxy-L-rhamnonate; (beta-D-Mannuronate)n; Oligouronide with 4-deoxy-alpha-L-erythro-hex-4-enopyranuronosyl group; ADP-mannose; 2-(alpha-D-Mannosyl)-3-phosphoglycerate; 2-O-(alpha-D-Mannosyl)-D-glycerate; L-Fucono-1,5-lactone; D-Allulose 6-phosphate; 2,4-Diketo-3-deoxy-L-fuconate; beta-L-Fucopyranose

Name of this pathway: Fructose and mannose metabolism - Candidatus Accumulibacter phosphatis
KEGG pathway app00051
Class: Metabolism > Carbohydrate metabolism

[Modules complete in this genome]
GDP-Man biosynthesis, Fru-6P => GDP-Man (M01000)

[Related pathways]
Glycolysis / Gluconeogenesis; Galactose metabolism; Amino sugar and nucleotide sugar metabolism; Pyruvate metabolism
